Amino sugar and nucleotide sugar metabolism - Aliiphycobium algicola
KEGG pathway aalc00520
Organism: Aliiphycobium algicola (Prokaryotes > Bacteria > Alphaproteobacteria > Aliiphycobium)
Projected from a reference pathway through KEGG orthologs, so not all of it need apply to this organism.
Only part of this genome's gene assignments is listed here.
Class: Metabolism > Glycan biosynthesis and metabolism

Reactions
  alpha-D-Glucosamine 1-phosphate => N-Acetyl-alpha-D-glucosamine 1-phosphate. Acetyl-CoA + alpha-D-Glucosamine 1-phosphate <=> CoA + N-Acetyl-alpha-D-glucosamine 1-phosphate (R05332, EC 2.3.1.157). Catalysed by bifunctional UDP-N-acetylglucosamine pyrophosphorylase / glucosamine-1-phosphate N-acetyltransferase: glmU (U5922_007440).
  N-Acetyl-alpha-D-glucosamine 1-phosphate => UDP-N-acetyl-alpha-D-glucosamine. UTP + N-Acetyl-alpha-D-glucosamine 1-phosphate <=> Diphosphate + UDP-N-acetyl-alpha-D-glucosamine (R00416, EC 2.7.7.23). Catalysed by bifunctional UDP-N-acetylglucosamine pyrophosphorylase / glucosamine-1-phosphate N-acetyltransferase: glmU.
  UDP-N-acetyl-alpha-D-glucosamine => UDP-N-acetyl-3-(1-carboxyvinyl)-D-glucosamine. Phosphoenolpyruvate + UDP-N-acetyl-alpha-D-glucosamine <=> UDP-N-acetyl-3-(1-carboxyvinyl)-D-glucosamine + Orthophosphate (R00660, EC 2.5.1.7). Catalysed by UDP-N-acetylglucosamine 1-carboxyvinyltransferase: murA (U5922_001595).
